Skermanella mucosa KEMB 2255-438

Carbohydrate-active enzymes of this genome, by CAZy family (locus or protein name [GenBank protein]).
Taxonomy ID: 1789672
Lineage: cellular organisms; Bacteria; Pseudomonadati; Pseudomonadota; Alphaproteobacteria; Rhodospirillales; Azospirillaceae; Skermanella
Glycoside Hydrolases (GH) in 50 proteins; GlycosylTransferases (GT) in 102 proteins; Polysaccharide Lyases (PL) in 4 proteins; Carbohydrate Esterases (CE) in 3 proteins; Carbohydrate-Binding Modules (CBM) in 10 proteins

GH1
  JL100_016575 [UEM18711.1]
  JL100_035350 [UEM25334.1]
  JL100_033515 [UEM25010.1]
GH3
  JL100_008600 (NagZ) [UEM22789.1]
GH8
  JL100_026025 [UEM20496.1]
GH13
  JL100_019720 [UEM19309.1]
  JL100_005600 [UEM22227.1]
  JL100_022895 [UEM19903.1]
  JL100_019410 [UEM19252.1]
  JL100_006990 (TreY) [UEM22485.1]
  JL100_011760 (TreS) [UEM23371.1]
  JL100_035685 [UEM25126.1]
GH13+GH13
  JL100_008120 [UEM22698.1]
GH15
  JL100_000955 [UEM21380.1]
  JL100_022675 [UEM19861.1]
GH16
  JL100_016470 [UEM18700.1]
  JL100_016390 [UEM18689.1]
GH17
  JL100_001785 [UEM21527.1]
GH17+GT2
  JL100_017870 [UEM18955.1]
  JL100_003265 [UEM21801.1]
GH23
  JL100_004100 [UEM21957.1]
  JL100_019530 [UEM19274.1]
  JL100_005455 [UEM22198.1]
  JL100_004850 [UEM22090.1]
  JL100_013695 [UEM23741.1]
  JL100_008705 [UEM22808.1]
  JL100_011570 [UEM23335.1]
  JL100_008740 [UEM22815.1]
  JL100_032850 [UEM24411.1]
  JL100_031155 [UEM24667.1]
GH24
  JL100_006575 [UEM22406.1]
GH51
  JL100_035890 [UEM25166.1]
GH63
  JL100_030530 [UEM24556.1]
GH77
  JL100_006995 (MalQ) [UEM22486.1]
  JL100_011795 (MalQ) [UEM23378.1]
GH102
  JL100_028835 [UEM21021.1]
GH103
  JL100_025060 [UEM20311.1]
GH154
  JL100_026565 [UEM20600.1]
GH172
  JL100_029625 [UEM21174.1]
GH186
  JL100_001195 [UEM21423.1]
  JL100_004705 [UEM22068.1]
GHnc
  JL100_028185 [UEM20900.1]
  JL100_009600 [UEM22974.1]
GT1
  JL100_028610 [UEM20978.1]
  JL100_028585 [UEM20973.1]
GT2
  JL100_003250 [UEM21798.1]
  JL100_017550 [UEM18896.1]
  JL100_026055 [UEM20502.1]
  JL100_001775 [UEM21525.1]
  JL100_023780 [UEM20067.1]
  JL100_028675 [UEM20991.1]
  JL100_016425 [UEM18696.1]
  JL100_001190 (MdoH) [UEM21422.1]
  JL100_003245 [UEM21797.1]
  JL100_025750 [UEM20444.1]
  JL100_022270 [UEM19786.1]
  JL100_006710 [UEM22431.1]
  JL100_006610 [UEM22413.1]
  JL100_026035 (BcsA) [UEM20498.1]
  JL100_004525 [UEM22034.1]
  JL100_001145 [UEM21413.1]
  JL100_008050 [UEM24003.1]
  JL100_008755 [UEM22818.1]
  JL100_033315 [UEM24974.1]
  JL100_009480 [UEM22950.1]
  JL100_004700 (MdoH) [UEM23973.1]
  JL100_009490 [UEM22952.1]
  JL100_022725 [UEM24110.1]
  JL100_033265 [UEM24964.1]
  JL100_006295 [UEM23993.1]
GT4
  JL100_028595 [UEM20975.1]
  JL100_026365 [UEM20564.1]
  JL100_020075 [UEM19374.1]
  JL100_006620 [UEM22415.1]
  JL100_003165 (fragment) [UEM21782.1]
  JL100_020405 [UEM19436.1]
  JL100_004640 (fragment) [UEM22056.1]
  JL100_028590 [UEM20974.1]
  JL100_001405 [UEM21457.1]
  JL100_003830 [UEM21906.1]
  JL100_023895 [UEM20090.1]
  JL100_004750 [UEM22077.1]
  JL100_028700 [UEM20995.1]
  JL100_026060 [UEM20503.1]
  JL100_006600 [UEM22411.1]
  JL100_020080 [UEM19375.1]
  JL100_001410 [UEM21458.1]
  JL100_023785 [UEM20068.1]
  JL100_003160 [UEM21781.1]
  JL100_003835 [UEM21907.1]
  JL100_006590 [UEM22409.1]
  JL100_033505 [UEM25008.1]
  JL100_008185 [UEM22711.1]
  JL100_033350 [UEM24979.1]
  JL100_033290 [UEM24969.1]
  JL100_030525 [UEM24555.1]
  JL100_034045 [UEM24769.1]
  JL100_033300 [UEM24971.1]
  JL100_009305 [UEM22918.1]
  JL100_019930 [UEM24091.1]
  JL100_009300 (fragment) [UEM22917.1]
  JL100_030780 [UEM24601.1]
  JL100_033285 [UEM24968.1]
  JL100_035560 [UEM25373.1]
  JL100_009335 (fragment) [UEM22923.1]
  JL100_009470 (fragment) [UEM22948.1]
  JL100_008090 [UEM22692.1]
  JL100_011490 (fragment) [UEM23319.1]
  JL100_033275 [UEM24966.1]
GT4+GT4
  JL100_003185 [UEM21785.1]
  JL100_005965 [UEM22291.1]
GT4+GT4+GT4
  JL100_026970 [UEM20680.1]
GT5
  JL100_028260 (GlgA) [UEM20912.1]
GT9
  JL100_002630 [UEM21686.1]
  JL100_002620 [UEM21684.1]
  JL100_016385 [UEM18688.1]
  JL100_001375 [UEM21451.1]
GT14
  JL100_006745 [UEM22438.1]
  JL100_003840 [UEM21908.1]
  JL100_006740 [UEM22437.1]
GT19
  JL100_014455 (LpxB) [UEM23888.1]
GT20
  JL100_022680 (OtsA) [UEM19862.1]
GT26
  JL100_003820 [UEM21904.1]
GT28
  JL100_020750 (MurG) [UEM19502.1]
GT30
  JL100_008085 [UEM22691.1]
GT32
  JL100_034635 [UEM24877.1]
GT35
  JL100_022220 [UEM19777.1]
  JL100_013630 (GlgP) [UEM23730.1]
  JL100_009635 [UEM22981.1]
GT41
  JL100_024620 [UEM20228.1]
  JL100_019970 [UEM19357.1]
  JL100_024630 [UEM20230.1]
  JL100_024575 [UEM20219.1]
  JL100_010885 [UEM23213.1]
GT51
  JL100_017130 (MtgA) [UEM18818.1]
  JL100_028275 [UEM20914.1]
  JL100_007685 [UEM22619.1]
GT119
  JL100_003925 (RodA) [UEM21922.1]
  JL100_020745 (FtsW) [UEM19501.1]
GT121
  JL100_001315 [UEM21440.1]
  JL100_023790 [UEM20069.1]
GTnc
  JL100_006255 [UEM22346.1]
  JL100_023795 [UEM20070.1]
PLnc
  JL100_017220 (fragment) [UEM18833.1]
  JL100_029410 (fragment) [UEM21131.1]
  JL100_030760 (fragment) [UEM24597.1]
  JL100_017210 [UEM24074.1]
CE4
  JL100_011695 (PuuE) [UEM23358.1]
CE9
  JL100_015600 (NagA) [UEM18542.1]
CE11
  JL100_020785 (LpxC) [UEM19509.1]
CBM2+GH5
  JL100_021190 [UEM19585.1]
CBM48+GH13
  JL100_022045 [UEM19742.1]
  JL100_022215 (GlgX) [UEM19776.1]
  JL100_011810 (GlgX) [UEM23381.1]
  JL100_011410 (GlgX) [UEM24036.1]
  JL100_011765 (GlgB) [UEM23372.1]
  JL100_011800 (TreZ) [UEM23379.1]
CBM50
  JL100_024295 [UEM20164.1]
  JL100_017230 (LysM) [UEM18835.1]
CBM50+CBM50
  JL100_016850 [UEM18765.1]